L-phenylalanine degradation in Aaosphaeria arxii CBS 175.79

Class: Amino-acid degradation. Proteins placed by automatic annotation (unreviewed entries).

Sub-pathway: acetoacetate and fumarate from L-phenylalanine
Step 6 of 6: fumarylacetoacetase (EC 3.7.1.2). Genes: BU24DRAFT_357005 (A0A6A5XB31), BU24DRAFT_489061 (A0A6A5Y0F8), BU24DRAFT_487853 (A0A6A5Y7Z3)
  4-fumarylacetoacetate + H2O = acetoacetate + fumarate + H(+) [RHEA:10244]

Not placed at a step:
Other members. Genes: BU24DRAFT_444564 (A0A6A5XAK7), BU24DRAFT_351501 (A0A6A5XJA0), BU24DRAFT_370366 (A0A6A5XUI9), BU24DRAFT_364392 (A0A6A5Y193), BU24DRAFT_385596 (A0A6A5Y219)
